Organism: Gordonia bronchialis DSM 43247. Proteins placed by automatic annotation (unreviewed entries).

Sub-pathway: L-leucine from 3-methyl-2-oxobutanoate
Step 1 of 4: 2-isopropylmalate synthase (EC 2.3.3.13). Genes: leuA (Gbro_0455, D0LDG8)
  3-methyl-2-oxobutanoate + acetyl-CoA + H2O = (2S)-2-isopropylmalate + CoA + H(+) [RHEA:21524]
Step 2 of 4: 3-isopropylmalate dehydratase (EC 4.2.1.33). Genes: leuD (Gbro_3214, D0LC32), leuC (Gbro_3215, D0LC33)
  (2R,3S)-3-isopropylmalate = (2S)-2-isopropylmalate [RHEA:32287]
Step 3 of 4: 3-isopropylmalate dehydrogenase (EC 1.1.1.85). Genes: leuB (Gbro_3224, D0LC42)
  (2R,3S)-3-isopropylmalate + NAD(+) = 4-methyl-2-oxopentanoate + CO2 + NADH [RHEA:32271]
Step 4 of 4: branched-chain-amino-acid transaminase (EC 2.6.1.42). Genes: Gbro_3069 (D0LAY3)
  L-leucine + 2-oxoglutarate = 4-methyl-2-oxopentanoate + L-glutamate [RHEA:18321]
  L-valine + 2-oxoglutarate = 3-methyl-2-oxobutanoate + L-glutamate [RHEA:24813]
  L-isoleucine + 2-oxoglutarate = (S)-3-methyl-2-oxopentanoate + L-glutamate [RHEA:24801]

Pathway: L-leucine biosynthesis (amino-acid biosynthesis) in Gordonia bronchialis DSM 43247.
